Pathway: DNA replication - Lysobacter auxotrophicus
KEGG pathway laux03030
Organism: Lysobacter auxotrophicus (Prokaryotes > Bacteria > other Gammaproteobacteria > Lysobacter)
Derived from the reference map by orthology, which does not show that the pathway is active here.
Class: Genetic Information Processing > Replication and repair

Genes:
dnaQ (LA521A_24690): DNA polymerase III subunit epsilon [K02342; EC 2.7.7.7]
dnaE (LA521A_11500): DNA polymerase III subunit alpha [K02337; EC 2.7.7.7]
dnaX (LA521A_24570): DNA polymerase III subunit gamma/tau [K02343; EC 2.7.7.7]
LA521A_24350: DNA polymerase III subunit delta' [K02341; EC 2.7.7.7]
holA (LA521A_11260): DNA polymerase III subunit delta [K02340; EC 2.7.7.7]
LA521A_06930: DNA polymerase III subunit chi [K02339; EC 2.7.7.7]
dnaN (LA521A_00020): DNA polymerase III subunit beta [K02338; EC 2.7.7.7]
LA521A_15300: replicative DNA helicase [K02314; EC 5.6.2.3]
dnaB (LA521A_27460): replicative DNA helicase [K02314; EC 5.6.2.3]
dnaG (LA521A_35460): DNA primase [K02316; EC 2.7.7.101]
ssb (LA521A_28240): single-stranded DNA-binding protein [K03111]
rnhA (LA521A_24700): ribonuclease HI [K03469; EC 3.1.26.4]
LA521A_11550: ribonuclease HII [K03470; EC 3.1.26.4]
polA (LA521A_02920): DNA polymerase I [K02335; EC 2.7.7.7]
ligA (LA521A_14600): NAD-dependent DNA ligase LigA [K01972; EC 6.5.1.2]
